Coenzyme metabolism > iron-sulfur cluster assembly machinery > mitochondrial ISC system > assembly phase > redox-dependent regulator (BolA4)
Physcomitrium patens, MapMan bin assignment (MapMan store resource 542)

Identifier: 7.11.2.1.8
Parent bin: Coenzyme metabolism > iron-sulfur cluster assembly machinery > mitochondrial ISC system > assembly phase

Genes assigned to this bin (1):
- pp3c1_12810v3.1
